Organism: Candidatus Nitrospira nitrosa. Proteins placed by automatic annotation (unreviewed entries).

Sub-pathway: CMP-3-deoxy-D-manno-octulosonate from 3-deoxy-D-manno-octulosonate and CTP
Step 1 of 1: 3-deoxy-manno-octulosonate cytidylyltransferase (EC 2.7.7.38). Genes: kdsB (COMA1_40010, A0A0S4LMV5)
  3-deoxy-alpha-D-manno-oct-2-ulosonate + CTP = CMP-3-deoxy-beta-D-manno-octulosonate + diphosphate [RHEA:23448]

Pathway: CMP-3-deoxy-D-manno-octulosonate biosynthesis (nucleotide-sugar biosynthesis) in Candidatus Nitrospira nitrosa.
